EMBL GEMs Mycobacterium tusciae DSM 44153: Oxidative Phosphorylation
Organism: Mycobacterium tusciae DSM 44153
30 reactions and 59 genes.
The model file names no subsystems; reactions are grouped by the subsystem or pathway that their identifiers have in BiGG, VMH, KEGG or MetaCyc, so a group may be only a fragment of its pathway.

reaction | equation | compartment | EC | gene rule | PMID
CYTBD: Cytochrome oxidase bd (ubiquinol-8: 2 protons) | 2 H+ [cytosol] + 0.5 O2 [cytosol] + Ubiquinol-8 [cytosol] => H2O [cytosol] + Ubiquinone-8 [cytosol] + 2 H+ [extracellular space] | several | - | WP_083128967.1 and WP_083128968.1 and WP_083128969.1 and WP_083128970.1 | -
FDH2: Formate dehydrogenase (quinone-8: 2 protons) | Formate [cytosol] + 3 H+ [cytosol] + Ubiquinone-8 [cytosol] => CO2 [cytosol] + Ubiquinol-8 [cytosol] + 2 H+ [extracellular space] | several | 1.2.2.1 | WP_083126511.1 | -
GLCDpp: Glucose dehydrogenase (ubiquinone-8 as acceptor) (periplasm) | Ubiquinone-8 [cytosol] + D-Glucose [periplasm] + H2O [periplasm] => Ubiquinol-8 [cytosol] + D-Gluconate [periplasm] + H+ [periplasm] | several | - | WP_083125971.1 | -
HYD1: Hydrogenase (ubiquinone-8: 2 protons) | 2 H+ [cytosol] + H2 [cytosol] + Ubiquinone-8 [cytosol] => Ubiquinol-8 [cytosol] + 2 H+ [extracellular space] | several | - | WP_083127604.1 and WP_083127605.1 | -
HYD1pp: Hydrogenase (ubiquinone-8: 2 protons) (periplasm) | 2 H+ [cytosol] + H2 [cytosol] + Ubiquinone-8 [cytosol] => Ubiquinol-8 [cytosol] + 2 H+ [periplasm] | several | - | WP_083127604.1 and WP_083127605.1 | -
L_LACD2: L-Lactate dehydrogenase (ubiquinone) | L-Lactate + Ubiquinone-8 => Pyruvate + Ubiquinol-8 | cytosol | 1.1.2.3 | WP_083129203.1 | -
POX: Pyruvate oxidase | H2O + Pyruvate + Ubiquinone-8 => Acetate + CO2 + Ubiquinol-8 | cytosol | - | WP_083126033.1 | -
NADH2r | H+ + Nicotinamide adenine dinucleotide - reduced + Ubiquinone => Nicotinamide adenine dinucleotide + Ubiquinol | cytosol | - | WP_014208709.1 and WP_083127726.1 and WP_083128476.1 and WP_083128477.1 and WP_083128478.1 and WP_083128479.1 and WP_083128480.1 and WP_083128481.1 and WP_083128482.1 and WP_083128488.1 and WP_083128503.1 and WP_083128517.1 and WP_083128519.1 and WP_083128522.1 | -
NADH5: NADH dehydrogenase (ubiquinone-8 ) | H+ + Nicotinamide adenine dinucleotide - reduced + Ubiquinone-8 => Nicotinamide adenine dinucleotide + Ubiquinol-8 | cytosol | - | WP_083124918.1 or WP_083127269.1 or (WP_014208709.1 and WP_083127726.1 and WP_083128476.1 and WP_083128477.1 and WP_083128478.1 and WP_083128479.1 and WP_083128480.1 and WP_083128481.1 and WP_083128482.1 and WP_083128488.1 and WP_083128503.1 and WP_083128517.1 and WP_083128519.1 and WP_083128522.1) | -
NADPHQR2: NADPH Quinone Reductase (Ubiquinone-8) | H+ + Nicotinamide adenine dinucleotide phosphate - reduced + Ubiquinone-8 => Nicotinamide adenine dinucleotide phosphate + Ubiquinol-8 | cytosol | - | WP_083123421.1 or WP_083129311.1 | -
NADTRHD: NAD transhydrogenase | Nicotinamide adenine dinucleotide + Nicotinamide adenine dinucleotide phosphate - reduced => Nicotinamide adenine dinucleotide - reduced + Nicotinamide adenine dinucleotide phosphate | cytosol | 1.6.1.3 | WP_083123679.1 or (WP_083128272.1 and WP_083128273.1) | -
NO3R1: Nitrate reductase (Ubiquinol-8) | 2 H+ [cytosol] + Nitrate [cytosol] + Ubiquinol-8 [cytosol] => H2O [cytosol] + Nitrite [cytosol] + Ubiquinone-8 [cytosol] + 2 H+ [extracellular space] | several | - | WP_083126044.1 and WP_083126045.1 and WP_083126046.1 and WP_083126174.1 | -
NTRIR2x: Nitrite Reductase (NADH) | 5 H+ + 3 Nicotinamide adenine dinucleotide - reduced + Nitrite => 2 H2O + 3 Nicotinamide adenine dinucleotide + Ammonium | cytosol | 1.7.1.4 | (WP_083123310.1 and WP_083123311.1) or (WP_083125277.1 and WP_083128139.1 and WP_083128140.1) | -
QRr | H+ + Nicotinamide adenine dinucleotide phosphate - reduced + Ubiquinone => Nicotinamide adenine dinucleotide phosphate + Ubiquinol | cytosol | - | WP_083126392.1 | -
THD2: NAD(P) transhydrogenase | Nicotinamide adenine dinucleotide - reduced [cytosol] + Nicotinamide adenine dinucleotide phosphate [cytosol] + 2 H+ [extracellular space] => 2 H+ [cytosol] + Nicotinamide adenine dinucleotide [cytosol] + Nicotinamide adenine dinucleotide phosphate - reduced [cytosol] | several | 1.6.1.1 | WP_083128272.1 and WP_083128273.1 | -
THD2pp: NAD(P) transhydrogenase (periplasm) | Nicotinamide adenine dinucleotide - reduced [cytosol] + Nicotinamide adenine dinucleotide phosphate [cytosol] + 2 H+ [periplasm] => 2 H+ [cytosol] + Nicotinamide adenine dinucleotide [cytosol] + Nicotinamide adenine dinucleotide phosphate - reduced [cytosol] | several | 1.6.1.1 | WP_083128272.1 and WP_083128273.1 | -
TRDR: Thioredoxin reductase (NADPH) | H+ + Nicotinamide adenine dinucleotide phosphate - reduced + Oxidized thioredoxin => Nicotinamide adenine dinucleotide phosphate + Reduced thioredoxin | cytosol | 1.8.1.9 | WP_083123399.1 or WP_083124736.1 or WP_083125153.1 or WP_083125403.1 or WP_083127874.1 or WP_083129012.1 or WP_083129112.1 | -
CRNCBCT: Crotonobetainyl-CoA: carnitine CoA transferase | L-Carnitine + Crotonobetainyl-CoA <=> L-Carnitinyl-CoA + Crotonobetaine | cytosol | 2.8.3.21 | WP_083125597.1 | -
CRNCDH: Carnityl-CoA dehydratse | L-Carnitinyl-CoA <=> Crotonobetainyl-CoA + H2O | cytosol | 4.2.1.149 | WP_083123993.1 | -
CYO1a | 2 H+ [cytosol] + 2 Ferricytochrome c [cytosol] + Ubiquinol [cytosol] => 2 H+ [extracellular space] + 2 Ferrocytochrome c C42H53FeN8O6S2 [cytosol] + Ubiquinone [cytosol] | several | - | WP_083125449.1 and WP_083125450.1 and WP_083125451.1 | -
CYO1b | 0.5 O2 + 2 Ferrocytochrome c C42H53FeN8O6S2 => H2O + 2 Ferricytochrome c | cytosol | - | WP_083123727.1 and WP_083125445.1 and WP_083125452.1 and WP_083126167.1 | -
HYD2pp: Hydrogenase (menaquinone8: 2 protons) (periplasm) | 2 H+ [cytosol] + H2 [cytosol] + Menaquinone 8 [cytosol] => Menaquinol 8 [cytosol] + 2 H+ [periplasm] | several | - | WP_083127604.1 and WP_083127605.1 | -
NO3R2: Nitrate reductase (Menaquinol-8) | 2 H+ [cytosol] + Menaquinol 8 [cytosol] + Nitrate [cytosol] => H2O [cytosol] + Menaquinone 8 [cytosol] + Nitrite [cytosol] + 2 H+ [extracellular space] | several | - | WP_083126044.1 and WP_083126045.1 and WP_083126046.1 and WP_083126174.1 | -
L_LACD3: L-Lactate dehydrogenase (menaquinone) | L-Lactate + Menaquinone 8 => Menaquinol 8 + Pyruvate | cytosol | 1.1.2.3 | WP_083129203.1 | -
NADH10: NADH dehydrogenase (menaquinone-8 & 0 protons) | H+ + Menaquinone 8 + Nicotinamide adenine dinucleotide - reduced => Menaquinol 8 + Nicotinamide adenine dinucleotide | cytosol | - | WP_083124918.1 or WP_083127269.1 or (WP_014208709.1 and WP_083127726.1 and WP_083128476.1 and WP_083128477.1 and WP_083128478.1 and WP_083128479.1 and WP_083128480.1 and WP_083128481.1 and WP_083128482.1 and WP_083128488.1 and WP_083128503.1 and WP_083128517.1 and WP_083128519.1 and WP_083128522.1) | -
NADPHQR3: NADPH Quinone Reductase (Menaquinone-8) | H+ + Menaquinone 8 + Nicotinamide adenine dinucleotide phosphate - reduced => Menaquinol 8 + Nicotinamide adenine dinucleotide phosphate | cytosol | - | WP_083126915.1 and WP_083128485.1 | -
HYD3: Hydrogenase (Demethylmenaquinone-8: 2 protons) | 2-Demethylmenaquinone 8 [cytosol] + 2 H+ [cytosol] + H2 [cytosol] => 2-Demethylmenaquinol 8 [cytosol] + 2 H+ [extracellular space] | several | 1.18.99.1 | WP_083127604.1 and WP_083127605.1 | -
TETDHpp2: Tetrathionate Dehydrogenase Demethylmenaquinol 8 periplasm | 2-Demethylmenaquinol 8 [cytosol] + Tetrathionate [periplasm] => 2-Demethylmenaquinone 8 [cytosol] + 2 H+ [periplasm] + 2 Thiosulfate [periplasm] | several | - | - | -
HYD3pp: Hydrogenase (Demethylmenaquinone-8: 2 protons) (periplasm) | 2-Demethylmenaquinone 8 [cytosol] + 2 H+ [cytosol] + H2 [cytosol] => 2-Demethylmenaquinol 8 [cytosol] + 2 H+ [periplasm] | several | 1.18.99.1 | WP_083127604.1 and WP_083127605.1 | -
NADH9: NADH dehydrogenase (demethylmenaquinone-8 & 0 protons) | 2-Demethylmenaquinone 8 + H+ + Nicotinamide adenine dinucleotide - reduced => 2-Demethylmenaquinol 8 + Nicotinamide adenine dinucleotide | cytosol | - | WP_083124918.1 or WP_083127269.1 or (WP_014208709.1 and WP_083127726.1 and WP_083128476.1 and WP_083128477.1 and WP_083128478.1 and WP_083128479.1 and WP_083128480.1 and WP_083128481.1 and WP_083128482.1 and WP_083128488.1 and WP_083128503.1 and WP_083128517.1 and WP_083128519.1 and WP_083128522.1) | -